A KEGG organism pathway
Organism: Brevundimonas staleyi (Prokaryotes > Bacteria > Alphaproteobacteria > Brevundimonas)
Projected from a reference pathway through KEGG orthologs, so not all of it need apply to this organism.

## Interactions and regulation (reference wiring, genes placed by orthology)
  Key: -> activation, -| inhibition, => induced expression, =| repressed expression, --- binding, -+- dissociation, ..> indirect effect, -/- lost interaction, ... state change.
  nagZ -| ACETK8_00050 [blaI] group (ACETK8_00050 [blaI], ACETK8_09905 [blaI], ACETK8_12900 [blaI], ACETK8_16915 [blaI]) (indirect effect)
  ACETK8_00050 [blaI] group =| bla
  bla -| beta-Lactam antibiotics
  beta-Lactam antibiotics -| ACETK8_02880 [mrcA]/ACETK8_09605 [mrcA]; mrdA; ACETK8_16595 [ftsI]; the complex of ACETK8_04490 [acrB]/ACETK8_12815 [acrB] + ACETK8_04495 [acrA]/ACETK8_12820 [acrA] + ACETK8_11855 [tolC]
  beta-Lactam antibiotics -> ACETK8_02760 [ampG] (indirect effect)
  ACETK8_02760 [ampG] -> nagZ (indirect effect)

## Genes
  ACETK8_02760: beta-lactamase induction signal transducer [K08218]
  nagZ (ACETK8_17660): (GenBank) beta-N-acetylhexosaminidase [K01207; EC 3.2.1.52]
  ACETK8_00050: BlaI/MecI/CopY family transcriptional regulator [K02171]
  ACETK8_09905: BlaI/MecI/CopY family transcriptional regulator [K02171]
  ACETK8_12900: BlaI/MecI/CopY family transcriptional regulator [K02171]
  ACETK8_16915: BlaI/MecI/CopY family transcriptional regulator [K02171]
  bla (ACETK8_06580): (GenBank) class [K17836; EC 3.5.2.6]
  ACETK8_04495: efflux RND transporter periplasmic adaptor subunit [K03585]
  ACETK8_12820: efflux RND transporter periplasmic adaptor subunit [K03585]
  ACETK8_04490: efflux RND transporter permease subunit [K18138]
  ACETK8_12815: efflux RND transporter permease subunit [K18138]
  ACETK8_11855: TolC family outer membrane protein [K12340]
  ACETK8_02880: transglycosylase domain-containing protein [K05366; EC 2.4.99.28, 3.4.16.4]
  ACETK8_09605: penicillin-binding protein 1A [K05366; EC 2.4.99.28, 3.4.16.4]
  mrdA (ACETK8_07460): (GenBank) penicillin-binding protein 2 [K05515; EC 3.4.16.4]
  ACETK8_16595: peptidoglycan D,D-transpeptidase FtsI family protein [K03587; EC 3.4.16.4]

This pathway is beta-Lactam resistance - Brevundimonas staleyi.
KEGG pathway bsta01501
Class: Human Diseases > Drug resistance: antimicrobial

The beta-lactam antibiotics are the most widely used group of antibiotics, which exert their effect by interfering with the structural crosslinking of peptidoglycans in bacterial cell walls. Over the past decades, a rapid increase in the number of beta-lactam-resistant clinical isolates is observed. Bacterial resistance to beta-lactam antibiotics can be achieved by any of the following strategies: producing inactivating enzymes called beta-lactamases, altering the beta-lactam targets of penicillin-binding proteins (PBPs), reducing transport of beta-lactams into the periplasmic space via changes in porins, and using the mechanisms for exclusion of beta-lactams by way of efflux pumps. Resistance may result from intrinsic properties of organisms, through gene mutations, and through plasmid- and transposon-specified genes.
